Organism: Ramlibacter henchirensis. Proteins placed by automatic annotation (unreviewed entries).

Member: molybdopterin synthase (EC 2.8.1.12). Genes: EZ313_18825 (A0A4Z0BR67)
  2 [molybdopterin-synthase sulfur-carrier protein]-C-terminal-Gly-aminoethanethioate + cyclic pyranopterin phosphate + H2O = molybdopterin + 2 [molybdopterin-synthase sulfur-carrier protein]-C-terminal Gly-Gly + 2 H(+) [RHEA:26333]
Member: molybdopterin adenylyltransferase (EC 2.7.7.75). Genes: EZ313_13285 (A0A4Z0BU22)
  molybdopterin + ATP + H(+) = adenylyl-molybdopterin + diphosphate [RHEA:31331]
Member: molybdopterin molybdotransferase (EC 2.10.1.1). Genes: EZ313_22365 (A0A4Z0BJ31), EZ313_18815 (A0A4Z0BMJ1)
  adenylyl-molybdopterin + molybdate = Mo-molybdopterin + AMP + H(+) [RHEA:35047]
Member: GTP 3',8-cyclase (EC 4.1.99.22). Genes: moaA (EZ313_22355, A0A4Z0BMJ5)
  GTP + AH2 + S-adenosyl-L-methionine = (8S)-3',8-cyclo-7,8-dihydroguanosine 5'-triphosphate + 5'-deoxyadenosine + L-methionine + A + H(+) [RHEA:49576]
Member: cyclic pyranopterin monophosphate synthase (EC 4.6.1.17). Genes: moaC (EZ313_09520, A0A4Z0C8U4)
  (8S)-3',8-cyclo-7,8-dihydroguanosine 5'-triphosphate = cyclic pyranopterin phosphate + diphosphate [RHEA:49580]

Pathway: molybdopterin biosynthesis (cofactor biosynthesis) in Ramlibacter henchirensis.
